# Cytoskeleton organisation > microfilament network > actin polymerisation > Arp2/3 actin polymerization initiation complex > component ArpC2

Organism: Brassica rapa
Source: MapMan bin assignment (PLAZA 5.0)

Genes assigned to this bin (4):
BraA09t39073Z, BraA04t18072Z, BraA05t20158Z, BraA07t28755Z

Identifier: 20.2.2.1.4
Parent bin: Cytoskeleton organisation > microfilament network > actin polymerisation > Arp2/3 actin polymerization initiation complex
